Glycerophospholipid metabolism in Mycolicibacterium alvei

Class: Membrane lipid metabolism. Proteins placed by automatic annotation (unreviewed entries).

Member: glycerol-3-phosphate dehydrogenase [NAD(P)(+)] (EC 1.1.1.94); glycerol-3-phosphate dehydrogenase (NAD(+)) (EC 1.1.1.8). Genes: gpsA (MALV_15630, A0A6N4UPV4), gpsA2 (MALV_26420, A0A6N4UV18)
  sn-glycerol 3-phosphate + NAD(+) = dihydroxyacetone phosphate + NADH + H(+) [RHEA:11092]
  sn-glycerol 3-phosphate + NADP(+) = dihydroxyacetone phosphate + NADPH + H(+) [RHEA:11096]
